Organism: Antarcticibacterium arcticum. Proteins placed by automatic annotation (unreviewed entries).

Sub-pathway: L-glutamate 5-semialdehyde from L-glutamate
Step 1 of 2: glutamate 5-kinase (EC 2.7.2.11). Genes: proB (FK178_02005, A0A5B8YG51)
  L-glutamate + ATP = L-glutamyl 5-phosphate + ADP [RHEA:14877]
Step 2 of 2: glutamate-5-semialdehyde dehydrogenase (EC 1.2.1.41). Genes: proA (FK178_02000, A0A5B8YF61)
  L-glutamate 5-semialdehyde + phosphate + NADP(+) = L-glutamyl 5-phosphate + NADPH + H(+) [RHEA:19541]

Sub-pathway: L-proline from L-glutamate 5-semialdehyde
Step 1 of 1: pyrroline-5-carboxylate reductase (EC 1.5.1.2). Genes: proC (FK178_02010, A0A5B8YF20)
  L-proline + NADP(+) = (S)-1-pyrroline-5-carboxylate + NADPH + 2 H(+) [RHEA:14109]
  L-proline + NAD(+) = (S)-1-pyrroline-5-carboxylate + NADH + 2 H(+) [RHEA:14105]

Not placed at a step:
Other members. Genes: rocD (FK178_03020, A0A5B8YM97)

Pathway: L-proline biosynthesis (amino-acid biosynthesis) in Antarcticibacterium arcticum.
